Pathway: Monobactam biosynthesis - Coprinopsis cinerea (gray shag)
KEGG pathway cci00261
Organism: Coprinopsis cinerea (gray shag) (Eukaryotes > Fungi > Basidiomycetes > Agaricomycetes)
Derived from the reference map by orthology, which does not show that the pathway is active here.
Class: Metabolism > Biosynthesis of other secondary metabolites

Monobactams are beta-lactam antibiotics containing a monocyclic beta-lactam nucleus, which is structurally different from penicillin and cephalosporin core structures with another fused ring. This diagram shows biosynthesis of nocardicin A, a naturally occurring monobactam, via the pentapeptide formed by condensation of L-4-hydroxyphenylglycine (L-pHPG), L-arginine and L-serine. Other naturally occurring monobactams are also shown but the biosynthetic pathway is not yet fully characterized. Sulfazecin and other 3-aminomonobactamic acid derivatives are derived from serine or threonine, and tabtoxinine-beta-lactam is a phytotoxin. Aztreonam, a synthetic monobactam originally isolated as SQ 26,180 from Chromobacterium violaceum, is the first clinically used monobactam.

## Reactions
* L-Aspartate => 4-Phospho-L-aspartate. ATP + L-Aspartate <=> ADP + 4-Phospho-L-aspartate (R00480, EC 2.7.2.4). Catalysed by aspartate kinase: CC1G_11606, CC1G_05490.
* Sulfate => Adenylyl sulfate. ATP + Sulfate <=> Diphosphate + Adenylyl sulfate (R00529, EC 2.7.7.4). Catalysed by sulfate adenylyltransferase: CC1G_04537.

## Other genes on the map
* CC1G_07878: aspartate-semialdehyde dehydrogenase [K00133; EC 1.2.1.11]
